Pantothenate and CoA biosynthesis - Streptococcus viridans
KEGG pathway svf00770
Organism: Streptococcus viridans (Prokaryotes > Bacteria > Bacilli > Streptococcus)
Genes are placed on KEGG's reference pathway by orthology. The organism may not use every step.
Class: Metabolism > Metabolism of cofactors and vitamins

[Coenzyme A biosynthesis, pantothenate => CoA (module M00120, complete in this genome)]
Step 1: Pantothenate => D-4'-Phosphopantothenate. ATP + Pantothenate <=> ADP + D-4'-Phosphopantothenate (R03018, EC 2.7.1.33). Catalysed by type I pantothenate kinase: coaA (NCTC3166_01282).
Step 2: D-4'-Phosphopantothenate => (R)-4'-Phosphopantothenoyl-L-cysteine. CTP + D-4'-Phosphopantothenate + L-Cysteine <=> CMP + Diphosphate + (R)-4'-Phosphopantothenoyl-L-cysteine (R04231, EC 6.3.2.5). Catalysed by phosphopantothenate---cysteine ligase (CTP): coaB (NCTC3166_01007).
Step 3: (R)-4'-Phosphopantothenoyl-L-cysteine => Pantetheine 4'-phosphate. (R)-4'-Phosphopantothenoyl-L-cysteine <=> Pantetheine 4'-phosphate + CO2 (R03269, EC 4.1.1.36). Catalysed by phosphopantothenoylcysteine decarboxylase: coaC (NCTC3166_01006).
Step 4: Pantetheine 4'-phosphate <=> Dephospho-CoA. ATP + Pantetheine 4'-phosphate <=> Diphosphate + Dephospho-CoA (R03035, EC 2.7.7.3). Catalysed by pantetheine-phosphate adenylyltransferase: coaD (NCTC3166_00564).
Step 5: Dephospho-CoA => CoA. ATP + Dephospho-CoA <=> ADP + CoA (R00130, EC 2.7.1.24). Catalysed by dephospho-CoA kinase: coaE (NCTC3166_01443).

[Further reactions]
  L-Valine <=> 3-Methyl-2-oxobutanoic acid. L-Valine + 2-Oxoglutarate <=> 3-Methyl-2-oxobutanoic acid + L-Glutamate (R01214, EC 2.6.1.42). Catalysed by branched-chain amino acid aminotransferase: ilvE (NCTC3166_00981).
  CoA + Apo-[acyl-carrier protein] => Acyl-carrier protein + Adenosine 3',5'-bisphosphate. CoA + Apo-[acyl-carrier protein] <=> Adenosine 3',5'-bisphosphate + Acyl-carrier protein (R01625, EC 2.7.8.7). Catalysed by holo-[acyl-carrier protein] synthase: acpS (NCTC3166_01607).
  Pyruvate => (S)-2-Acetolactate. (S)-2-Acetolactate + CO2 <=> 2 Pyruvate (R00226, EC 2.2.1.6). Catalysed by acetolactate synthase I/II/III large subunit: ilvB (NCTC3166_00411); acetolactate synthase I/III small subunit: ilvH (NCTC3166_00412).
  (S)-2-Acetolactate => (R)-2,3-Dihydroxy-3-methylbutanoate. (R)-2,3-Dihydroxy-3-methylbutanoate + NADP+ <=> (S)-2-Acetolactate + NADPH + H+ (R04439, EC 1.1.1.86). Catalysed by ketol-acid reductoisomerase: ilvC (NCTC3166_00413).
  (R)-2,3-Dihydroxy-3-methylbutanoate => 3-Methyl-2-oxobutanoic acid. (R)-2,3-Dihydroxy-3-methylbutanoate <=> 3-Methyl-2-oxobutanoic acid + H2O (R04441, EC 4.2.1.9). Catalysed by dihydroxy-acid dehydratase: ilvD (NCTC3166_00108).
  Pantetheine => Pantetheine 4'-phosphate. ATP + Pantetheine <=> ADP + Pantetheine 4'-phosphate (R02971, EC 2.7.1.33). Catalysed by type I pantothenate kinase: coaA.
  N-((R)-Pantothenoyl)-L-cysteine => (R)-4'-Phosphopantothenoyl-L-cysteine. ATP + N-((R)-Pantothenoyl)-L-cysteine <=> ADP + (R)-4'-Phosphopantothenoyl-L-cysteine (R04391, EC 2.7.1.33). Catalysed by type I pantothenate kinase: coaA.

[Modules complete in this genome]
  Valine/isoleucine biosynthesis, pyruvate => valine / 2-oxobutanoate => isoleucine (M00019)
  Coenzyme A biosynthesis, pantothenate => CoA (M00120)
